Organism: Mus musculus (translated from human by orthology)
Evidence: text mining, prediction, high-throughput screens or automatic expansion of pathway diagrams; not curated as such by hand

Text-mined or predicted regulation:
- Transcription factors without a cited paper, each regulates transcription of [this gene product]: Cebpa, Ctcf, Egr1, Foxa1, Gata2, Gata3, Hnf4a, Runx1, Spi1, Stat1, Tfap2c, Tp53 [PAZAR, DoRothEA confidence D]; Ets1 [ARACNe-GTEx, PAZAR, DoRothEA confidence D]; Sp4 [ARACNe-GTEx, ReMap, DoRothEA confidence C]

Target: Nmt2
Identifier: A2AJH3